Organism: Chitinophaga tropicalis. Proteins placed by automatic annotation (unreviewed entries).

Member: molybdopterin molybdotransferase (EC 2.10.1.1). Genes: GO493_00225 (A0A7K1TX51)
  adenylyl-molybdopterin + molybdate = Mo-molybdopterin + AMP + H(+) [RHEA:35047]
Member: GTP 3',8-cyclase (EC 4.1.99.22). Genes: moaA (GO493_00255, A0A7K1TX35), moaA (GO493_28055, A0A7K1UDR3)
  GTP + AH2 + S-adenosyl-L-methionine = (8S)-3',8-cyclo-7,8-dihydroguanosine 5'-triphosphate + 5'-deoxyadenosine + L-methionine + A + H(+) [RHEA:49576]
Member: cyclic pyranopterin monophosphate synthase (EC 4.6.1.17). Genes: moaC (GO493_00230, A0A7K1TX43)
  (8S)-3',8-cyclo-7,8-dihydroguanosine 5'-triphosphate = cyclic pyranopterin phosphate + diphosphate [RHEA:49580]
Other members. Genes: moaD (GO493_00245, A0A7K1TXA6)

Pathway: molybdopterin biosynthesis (cofactor biosynthesis) in Chitinophaga tropicalis.
